Pathway: Chloroalkane and chloroalkene degradation - Brevibacterium flavum
KEGG pathway bfv00625
Organism: Brevibacterium flavum (Prokaryotes > Bacteria > Actinomycetota > Corynebacterium)
Projected from a reference pathway through KEGG orthologs, so not all of it need apply to this organism.
Class: Metabolism > Xenobiotics biodegradation and metabolism

Reactions
- Chloroacetaldehyde => Chloroacetic acid. Chloroacetaldehyde + NAD+ + H2O <=> Chloroacetic acid + NADH + H+ (R05286, EC 1.2.1.3). Catalysed by aldehyde dehydrogenase (NAD+): C628_03185, C628_13225.
- trans-3-Chloro-2-propene-1-ol => trans-3-Chloroallyl aldehyde. trans-3-Chloro-2-propene-1-ol + NAD+ <=> trans-3-Chloroallyl aldehyde + NADH + H+ (R05233, EC 1.1.1.1). Catalysed by alcohol dehydrogenase, propanol-preferring: C628_13915.
- trans-3-Chloroallyl aldehyde => trans-3-Chloroacrylic acid. trans-3-Chloroallyl aldehyde + H2O <=> trans-3-Chloroacrylic acid + 2 H+ (R05237, EC 1.2.1.3). Catalysed by aldehyde dehydrogenase (NAD+): C628_03185, C628_13225.
- cis-3-Chloro-2-propene-1-ol => cis-3-Chloroallyl aldehyde. cis-3-Chloro-2-propene-1-ol + NAD+ <=> cis-3-Chloroallyl aldehyde + NADH + H+ (R05234, EC 1.1.1.1). Catalysed by alcohol dehydrogenase, propanol-preferring: C628_13915.
- cis-3-Chloroallyl aldehyde => cis-3-Chloroacrylic acid. cis-3-Chloroallyl aldehyde + H2O <=> cis-3-Chloroacrylic acid + 2 H+ (R05238, EC 1.2.1.3). Catalysed by aldehyde dehydrogenase (NAD+): C628_03185, C628_13225.
